Regulon: OPUNC02G31280 targets (part 5 of 5)
Species: Oryza punctata
Database: PlantRegMap
Method: promoter scan with the factor's binding motif, no further support

Genes with the motif in their promoter, continued:
OPUNC12G15210, OPUNC08G09010, OPUNC02G11530, OPUNC03G37240, OPUNC10G00590, OPUNC12G13900, OPUNC12G04950, OPUNC08G21710, OPUNC02G34220, OPUNC05G07240, OPUNC02G32180, OPUNC04G27460, OPUNC01G04670, OPUNC11G08250, OPUNC10G00970, OPUNC06G06610, OPUNC02G12500, OPUNC02G17460, EPlOPUG00000004469, EPlOPUG00000003276, OPUNC10G03610, OPUNC05G21600, OPUNC01G22190, OPUNC02G31870, OPUNC07G05880,
OPUNC03G21260, OPUNC03G00220, OPUNC10G14390, OPUNC09G18490, OPUNC04G27350, OPUNC03G30410, OPUNC03G25860, OPUNC08G03130, OPUNC06G07040, OPUNC05G09910, OPUNC05G19790, OPUNC04G00900, OPUNC04G25040, OPUNC02G33070, OPUNC10G14340, OPUNC06G24660, OPUNC04G11110, EPlOPUG00000000616, OPUNC03G36600, OPUNC07G08720, OPUNC05G19060, OPUNC06G12400, OPUNC01G07890, OPUNC01G12860, OPUNC06G06660,
OPUNC03G26160, OPUNC10G15140, OPUNC12G05080, OPUNC01G29710, OPUNC12G14770, OPUNC03G27400, OPUNC06G03310, OPUNC06G09380, OPUNC01G05570, OPUNC10G08510, OPUNC01G39420, OPUNC11G02960, OPUNC07G08390, OPUNC10G16190, OPUNC02G04530, OPUNC04G18710, OPUNC02G09240, OPUNC02G28460, OPUNC03G13520, OPUNC08G06770, OPUNC04G03030, OPUNC01G35070, OPUNC07G23330, OPUNC05G04410, EPlOPUG00000004763,
OPUNC11G16400, OPUNC07G09110, OPUNC12G05350, OPUNC05G18450, OPUNC02G32570, OPUNC07G00500, OPUNC10G02330, OPUNC02G26570, OPUNC09G04780, OPUNC12G16750, OPUNC01G29130, OPUNC06G20380, OPUNC03G18850, OPUNC06G02830, OPUNC02G09480, OPUNC05G03500, OPUNC02G19230, OPUNC12G04490, OPUNC11G00610, OPUNC12G16550, OPUNC01G40030, OPUNC01G37710, OPUNC01G07270, OPUNC11G13330, OPUNC01G36770,
OPUNC08G15180, OPUNC04G20130, OPUNC01G05460, OPUNC01G05910, OPUNC04G13320, OPUNC10G18140, OPUNC01G13410, OPUNC01G28340, OPUNC12G15660, OPUNC01G36000, OPUNC01G28840, OPUNC03G24110, OPUNC11G01610, OPUNC12G14670, OPUNC10G07670, OPUNC04G06510, OPUNC06G18190, OPUNC02G17650, OPUNC02G05940, OPUNC03G37200, OPUNC02G04280, OPUNC01G43590, OPUNC09G12380, OPUNC01G38810, OPUNC06G17940,
OPUNC03G16140, OPUNC06G22450, OPUNC07G21740, OPUNC01G38460, OPUNC06G05740, OPUNC04G09140, OPUNC04G11170, OPUNC06G01710, OPUNC10G00930, OPUNC04G15330, OPUNC09G03870, OPUNC06G21630, OPUNC11G02060, OPUNC02G33480, OPUNC05G22820, OPUNC02G10100, OPUNC04G18210, OPUNC06G24430, OPUNC05G04930, OPUNC03G15120, OPUNC08G05580, OPUNC04G16420, OPUNC07G10240, OPUNC03G28700, OPUNC05G01490,
OPUNC01G37820, OPUNC05G01940, OPUNC03G38390, OPUNC02G17300, OPUNC02G01510, OPUNC02G31760, OPUNC11G01350, OPUNC02G06800, OPUNC12G03090, OPUNC06G09720, OPUNC12G06190, OPUNC06G16540, OPUNC04G16700, OPUNC01G40530, OPUNC07G02930, OPUNC01G05070, OPUNC12G02260, OPUNC12G00050, EPlOPUG00000004736, OPUNC04G19950, OPUNC07G12970, OPUNC08G01690, OPUNC09G02580, OPUNC07G02150, OPUNC01G10500,
OPUNC07G05910, OPUNC03G19100, OPUNC10G02470, EPlOPUG00000003651, OPUNC10G12530, OPUNC01G38300, OPUNC04G01180, OPUNC07G13830, OPUNC04G27190, OPUNC02G14730, OPUNC05G12120, OPUNC03G31390, EPlOPUG00000000763, OPUNC02G16900, OPUNC04G26680, OPUNC08G19590, OPUNC02G02000, EPlOPUG00000002018, OPUNC07G21640, OPUNC02G35400, OPUNC12G11790, OPUNC01G35190, OPUNC12G13750, OPUNC10G13720, OPUNC01G42360,
OPUNC05G23760, OPUNC03G37460, OPUNC08G06350, OPUNC08G17970, OPUNC10G13560, OPUNC06G07540, OPUNC01G36090, OPUNC02G24970, EPlOPUG00000000993, OPUNC02G26900, OPUNC12G05490, OPUNC10G00280, OPUNC04G27290, OPUNC04G20900, OPUNC02G05100, OPUNC06G22370, OPUNC06G00030, OPUNC08G16830, OPUNC04G16930, OPUNC06G11090, OPUNC12G01900, OPUNC01G26910, OPUNC02G13790, OPUNC06G07890, OPUNC04G00710,
OPUNC02G34020, OPUNC02G30140, EPlOPUG00000000802, OPUNC07G21560, OPUNC03G35590, OPUNC08G16880, OPUNC09G13730, OPUNC10G10640, OPUNC08G06600, OPUNC01G06840, OPUNC03G36780, OPUNC06G05590, OPUNC09G02940, OPUNC07G23760, OPUNC01G22360, OPUNC03G27100, OPUNC03G33640, OPUNC02G09290, OPUNC07G20450, OPUNC07G05210, OPUNC03G34150, OPUNC06G20870, OPUNC10G11830, OPUNC02G02500, OPUNC02G01160,
OPUNC04G13850, OPUNC11G13420, OPUNC06G17180, OPUNC03G33710, OPUNC11G07970, OPUNC09G06730, OPUNC04G03970, OPUNC04G08840, OPUNC05G24600, OPUNC04G08160, OPUNC06G21740, OPUNC11G17770, OPUNC07G03410, OPUNC04G05130, OPUNC03G38450, OPUNC07G04760, OPUNC12G04970, OPUNC07G19570, OPUNC06G16960, OPUNC12G12620, OPUNC10G17910, OPUNC02G04200, OPUNC02G23590, OPUNC03G29270, OPUNC04G16400,
OPUNC11G03400, OPUNC10G07230, OPUNC05G16020, OPUNC11G18910, OPUNC01G39400, OPUNC11G15270, OPUNC07G03550, OPUNC05G02550, OPUNC03G28820, OPUNC11G13660, OPUNC11G10980, OPUNC02G03690, OPUNC12G18450, OPUNC01G04920, OPUNC02G25980, OPUNC02G22970, OPUNC04G13400, OPUNC06G01210, OPUNC10G08020, OPUNC01G31700, OPUNC01G01840, OPUNC01G09870, OPUNC05G14890, OP_Ba0021N11.22, OPUNC04G06450,
OPUNC07G05810, OPUNC12G00110, OPUNC08G16040, OPUNC08G00280, OPUNC03G23710, OPUNC08G11940, EPlOPUG00000001452, OPUNC10G13020, OPUNC12G04680, OPUNC07G01990, OPUNC04G08970, OPUNC03G17660, OPUNC05G14220, OPUNC10G16920, OPUNC11G12970, OPUNC01G10530, OPUNC02G00210, OPUNC03G02890, OPUNC11G19410, OPUNC04G08240, EPlOPUG00000002717, OPUNC01G38220, OPUNC12G03920, OPUNC11G08280, OPUNC06G14560,
OPUNC08G03880, OPUNC12G06220, OPUNC02G09470, OPUNC03G16670, OPUNC10G00190, OPUNC09G05750, OPUNC07G02870, OPUNC06G21960, OPUNC04G05220, OPUNC02G34100, OPUNC02G28470, OPUNC04G24780, OPUNC04G18860, OPUNC01G27280, OPUNC10G08600, OPUNC02G34260, OPUNC08G16410, OPUNC08G15630, EPlOPUG00000001639, OPUNC02G19970, EPlOPUG00000000895, OPUNC02G00180, OPUNC09G01860, OPUNC10G08560, OPUNC12G01270,
OPUNC02G23010, OPUNC07G02420, OPUNC03G34580, OPUNC08G01680, OPUNC03G18110, OPUNC05G14200, OPUNC05G13250, OPUNC09G13310, GCP2, OPUNC04G20590, OPUNC01G09310, OPUNC04G14790, OPUNC01G04120, OPUNC09G11050, OPUNC02G09170, OPUNC04G22930, EPlOPUG00000002274, OPUNC10G12790, OPUNC04G12570, OPUNC10G17930, OPUNC07G06470, OPUNC08G07590, EPlOPUG00000004768, OPUNC07G20210, OPUNC12G08810,
OPUNC03G02170, OPUNC06G12300, OPUNC01G15250, OPUNC08G10910, OPUNC12G12850, OPUNC03G07730, OPUNC10G02250, OPUNC11G02560, OPUNC08G02560, OPUNC01G06070, OPUNC06G21540, OPUNC12G17910, OPUNC09G02600, OPUNC04G00890, OPUNC07G22540, OPUNC06G05190, OPUNC04G14640, OPUNC06G18060, OPUNC08G08990, OPUNC03G03650, OPUNC08G21810, OPUNC02G28960, OPUNC05G10810, OPUNC11G11370, OPUNC06G19750,
OPUNC01G02730, OPUNC03G32750, OPUNC12G09680, OPUNC04G21410, OPUNC10G03840, OPUNC06G09530, OPUNC10G09340, OPUNC04G09570, OPUNC03G05720, OPUNC01G31960, OPUNC01G11450, OPUNC01G14610, OPUNC10G13490, OPUNC04G08860, OPUNC01G44030, OPUNC10G05530, OPUNC05G11210, OPUNC02G15850, EPlOPUG00000001453, OPUNC12G04240, OPUNC06G15700, OPUNC03G35100, OPUNC08G20490, OPUNC08G02840, OPUNC02G26640,
OPUNC09G12480, OPUNC09G17250, OPUNC08G14160, OPUNC08G01020, OPUNC10G01320, OPUNC01G06200, OPUNC01G15080, OPUNC08G02640, OPUNC09G07250, OPUNC11G05420, OPUNC07G03420, OPUNC02G04340, OPUNC11G02080, OPUNC09G02690, OPUNC10G10590, OPUNC06G02940, OPUNC08G17240, OPUNC03G34170, OPUNC06G14720, OPUNC12G13270, OPUNC08G03620, OPUNC08G07370, OPUNC12G06970, OPUNC11G00290, OPUNC02G09870,
OPUNC01G20680, OPUNC11G07510, EPlOPUG00000003116, OPUNC01G23050, OPUNC07G11630, OPUNC04G25610, OPUNC01G06140, OPUNC06G23400, OPUNC03G27170, OPUNC09G10700, OPUNC06G01800, EPlOPUG00000002726, OPUNC05G00880, OPUNC08G04550, OPUNC01G06720, OPUNC11G01110, OPUNC05G16650, OPUNC05G18860, OPUNC03G18380, OPUNC01G01340, OPUNC03G14430, OPUNC03G35540, OPUNC05G00630, OPUNC09G10110, OPUNC04G07720,
EPlOPUG00000000788, OPUNC06G08880, OPUNC03G30050, OPUNC08G05160, OPUNC01G06330, OPUNC05G22260, OPUNC03G14920, OPUNC10G10460, OPUNC03G19300, OPUNC12G07740, OPUNC11G00420, EPlOPUG00000004502, OPUNC02G16710, OPUNC08G01330, OPUNC06G03260, OPUNC11G14660, OPUNC12G18640, OPUNC02G07270, OPUNC06G23750, OPUNC07G18680, OPUNC02G31620, OPUNC05G16370, OPUNC07G07700, OPUNC01G38190, OPUNC03G13130,
OPUNC06G23170, OPUNC03G25500, OPUNC01G10100, OPUNC07G04150, OPUNC06G09760, OPUNC10G01200, OPUNC07G03490, OPUNC03G31670, OPUNC06G07610, OPUNC05G18770, OPUNC02G31280, OPUNC07G08830, OPUNC02G31500, OPUNC08G19850, OPUNC08G06380, OPUNC08G01150, OPUNC03G33230, OPUNC01G01410, OPUNC01G41680, OPUNC11G12770, OPUNC09G06680, OPUNC12G08660, OPUNC03G25820, OPUNC02G07450, OPUNC07G03180,
OPUNC09G06610, OPUNC03G17180, OPUNC02G35700, OPUNC06G25070, OPUNC03G23810, OPUNC08G00200, OPUNC07G18250, OPUNC09G07700, OPUNC03G32350, OPUNC05G00550, OPUNC07G24210, OPUNC09G16350, OPUNC11G14560, OPUNC11G18860, OPUNC11G03150, OPUNC01G38520, OPUNC05G11980, OPUNC03G21270, OPUNC12G00160, OPUNC01G21330, EPlOPUG00000000067, OPUNC02G14430, OPUNC11G10850, OPUNC05G13280, OPUNC06G12840,
OPUNC03G28980, OPUNC01G21520, OPUNC06G11680, OPUNC01G27340, OPUNC06G10680, OPUNC02G03990, OPUNC06G07960, OPUNC08G03470, OPUNC03G26780, OPUNC01G11010, OPUNC08G14470, OPUNC11G04910, OPUNC03G21050, OPUNC02G18030, OPUNC02G29630, OPUNC03G17160, OPUNC02G22600, OPUNC08G18190, OPUNC08G01810, OPUNC08G18850, OPUNC03G15700, OPUNC03G32310, OPUNC07G11870, OPUNC09G01150, OPUNC03G22680,
OPUNC08G11510, OPUNC03G09010, OPUNC12G11610, OPUNC07G25050, OPUNC05G13640, OPUNC04G28180, OPUNC12G04890, OPUNC03G31070, OPUNC08G01180, OPUNC06G08860, OPUNC09G06270, OPUNC01G35650, OPUNC02G05650, OPUNC10G16740, OPUNC08G02440, OPUNC06G24100, OPUNC08G07670, OPUNC04G16640, OPUNC10G12260, OPUNC04G04350, OPUNC02G01940, OPUNC04G25320, OPUNC01G02540, OPUNC03G05310, OPUNC02G02840,
OPUNC06G20150, OPUNC02G00280, OPUNC02G05630, OPUNC03G10510, OPUNC03G34330, OPUNC06G20420, OPUNC02G26690, OPUNC02G31270, OPUNC01G39730, OPUNC05G09780, OPUNC08G16850, OPUNC03G30170, OPUNC05G02670, OPUNC12G03490, EPlOPUG00000001659, OPUNC02G26190, OPUNC03G16290, OPUNC01G09190, OPUNC09G04910, OPUNC12G11860, OPUNC04G13740, OPUNC08G08260, OPUNC11G14480, OPUNC08G09320, OPUNC12G14340,
OPUNC04G07700, OPUNC03G25350, OPUNC04G02630, OPUNC06G07440, OPUNC02G21800, OPUNC12G06740, OPUNC09G17580, OPUNC10G16430, OPUNC12G11720, OPUNC05G19350, OPUNC08G09960, OPUNC05G20750, OPUNC01G34070, OPUNC05G11130, OPUNC10G17050, OPUNC06G13050, OPUNC02G27910, OPUNC10G13920, OPUNC03G28250, OPUNC01G11760, OPUNC06G06440, OPUNC06G22120, OPUNC08G13980, OPUNC08G08380, OPUNC06G19650,
OPUNC02G02460, OPUNC06G15330, OPUNC05G22640, OPUNC01G02700, OPUNC08G16100, OPUNC01G00240, OPUNC02G24220, OPUNC03G06150, OPUNC01G19460, OPUNC06G04960, OPUNC05G18300, OPUNC06G15540, OPUNC03G06430, OPUNC11G04150, OPUNC03G07010, OPUNC07G04000, EPlOPUG00000000536, OPUNC03G19330, OPUNC08G10050, OPUNC02G08410, EPlOPUG00000000741, OPUNC07G17840, OPUNC05G00280, OPUNC05G10370, OPUNC05G03540,
OPUNC10G17390, OPUNC11G02620, OPUNC07G14820, OPUNC07G22050, OPUNC01G20040, OPUNC01G20620, OPUNC06G11610, OPUNC06G23580, OPUNC01G25980, OPUNC12G15920, OPUNC02G09760, OPUNC01G44480, OPUNC08G16490, OPUNC03G24680, OPUNC03G04880, OPUNC02G20290, OPUNC12G16300, OPUNC05G17970, OPUNC03G36290, OPUNC03G13940, OPUNC10G06620, OPUNC11G08600, OPUNC03G21570, OPUNC11G19890, EPlOPUG00000001437,
OPUNC06G22810, OPUNC04G14650, OPUNC01G41110, OPUNC08G07540, OPUNC10G06910, OPUNC04G27810, OPUNC12G15040, OPUNC02G34330, OPUNC04G08440, OPUNC01G01980, OPUNC03G34820, OPUNC05G12710, OPUNC04G20350, OPUNC02G03910, OPUNC06G08600, OPUNC07G21420, OPUNC03G13530, OPUNC04G17630, OPUNC10G10720, OPUNC11G17580, OPUNC12G06930, OPUNC07G17340, OPUNC12G14780, OPUNC08G00760, OPUNC07G01470,
OPUNC01G37990, OPUNC08G00060, OPUNC05G14870, OPUNC04G00970, OPUNC06G01200, OPUNC02G22090, OPUNC01G31670, OPUNC05G04970, OPUNC02G02540, OPUNC12G12360, OPUNC12G01460, OPUNC11G18680, OPUNC02G11300, OPUNC06G01230, OPUNC02G20860, OPUNC06G23670, OPUNC10G08730, OPUNC01G33530, OPUNC11G14720, OPUNC05G17210, OPUNC12G06390, OPUNC03G04090, EPlOPUG00000001132, OPUNC05G24720, OPUNC05G14680,
OPUNC06G09140, OPUNC05G19900, OPUNC11G06160, OPUNC03G27710, OPUNC01G02530, OPUNC03G32300, OPUNC08G15600, OPUNC04G20940, OPUNC10G13460, OPUNC12G17620, OPUNC09G04530, OPUNC08G19470, OPUNC10G12710, OPUNC06G21860, OPUNC01G06850, OPUNC01G15320, OPUNC11G08050, OPUNC08G09810, OPUNC06G11180, OPUNC10G17890, OPUNC12G04640, OPUNC01G34750, OPUNC01G05950, OPUNC07G19510, OPUNC03G06130,
OPUNC08G11130, OPUNC12G09980, EPlOPUG00000002804, OPUNC07G03160, OPUNC08G13870, OPUNC05G18390, OPUNC12G14020, OPUNC04G17380, OPUNC03G31170, OPUNC07G19850, OPUNC05G11050, OPUNC01G41450, OPUNC04G18300, OPUNC07G12220, OPUNC01G22330, OPUNC05G12560, OPUNC04G14810, OPUNC02G25940, OPUNC10G07450, OPUNC04G17000, OPUNC07G25470, OPUNC09G06890, OPUNC12G11930, OPUNC03G03790, OPUNC07G06700,
OPUNC04G26240, OPUNC03G35530, OPUNC10G11860, OPUNC02G21610, OPUNC10G01010, OPUNC09G12190, OPUNC03G38950, OPUNC03G00630, OPUNC07G19380, OPUNC03G04610, OPUNC01G26720, OPUNC04G27910, OPUNC02G17690, OPUNC08G18260, OPUNC01G33310, OPUNC08G13500, OPUNC03G34680, OPUNC04G10250, OPUNC06G23440, OPUNC02G29320, OPUNC12G18070, OPUNC07G09390, OPUNC04G05750, OPUNC11G18730, OPUNC06G25900,
OPUNC08G18230, OPUNC03G30490, OPUNC10G10920, OPUNC04G08210, OPUNC03G25690, OPUNC07G01550, OPUNC11G09040, OPUNC01G22980, OPUNC08G19600, OPUNC08G19740, EPlOPUG00000004075, OPUNC05G06100, OPUNC06G22500, OPUNC01G04710, OPUNC01G39250, OPUNC08G07750, OPUNC03G14180, OPUNC01G08010, OPUNC09G15920, OPUNC02G23300, OPUNC11G01400, OPUNC02G35210, OPUNC05G08400, OPUNC05G16610, OPUNC08G15560,
OPUNC02G16080, OPUNC12G18340, OPUNC02G18430, OPUNC01G20170, OPUNC08G12290, OPUNC03G26490, OPUNC07G08570, OPUNC08G09990, OPUNC04G10140, OPUNC06G22480, OPUNC02G29390, OPUNC07G23710, OPUNC03G37620, OPUNC06G05060, EPlOPUG00000001237, EPlOPUG00000002511, OPUNC09G02150, OPUNC10G01090, OPUNC03G34810, OPUNC03G34910, OPUNC02G09710, OPUNC01G40990, OPUNC07G00660, OPUNC04G09680, OPUNC07G08590,
OPUNC07G00230, OPUNC02G01150, OPUNC01G10320, OPUNC01G36970, OPUNC02G02870, OPUNC02G16930, OPUNC07G19500, OPUNC04G02270, OPUNC09G09840, OPUNC08G15210, OPUNC12G15910, OPUNC05G00220, OPUNC01G26780, OPUNC02G13600, OPUNC03G15420, OPUNC09G12090, OPUNC09G02850, OPUNC10G17670, OPUNC09G14240, OPUNC07G12810, OPUNC01G43780, OPUNC05G25480, OPUNC01G04790, OPUNC11G02200, OPUNC07G21410,
OPUNC05G12180, OPUNC07G22770, OPUNC11G13430, OPUNC03G28600, OPUNC01G05970, OPUNC06G09370, OPUNC06G23380, OPUNC11G12980, OPUNC05G15180, OPUNC09G00450, OPUNC09G14930, OPUNC06G08940, OPUNC07G24880, OPUNC04G15340, OPUNC03G17840, OPUNC05G02410, OPUNC07G11960, OPUNC10G18210, OPUNC07G22980, OPUNC05G06430, OPUNC06G21290, OPUNC01G10790, OPUNC08G00990, OPUNC06G17330, OPUNC01G30300,
EPlOPUG00000002394, OPUNC03G26140, OPUNC12G05970, OPUNC04G10870, OPUNC08G13420, OPUNC06G19110, OPUNC01G00840, OPUNC06G10590, OPUNC05G17230, OPUNC04G05180, OPUNC04G06010, OPUNC07G12720, OPUNC01G36440, OPUNC05G15240, OPUNC06G10700, OPUNC06G24710, OPUNC04G00570, OPUNC01G22700, OPUNC06G12590, OPUNC03G12660, OPUNC11G15040, OPUNC04G13760, OPUNC06G00680, OPUNC02G04040, OPUNC06G21780,
OPUNC05G08590, OPUNC02G27260, OPUNC12G03640, OPUNC03G09410, OPUNC07G24470, OPUNC11G07350, OPUNC10G07610, OPUNC03G16340, OPUNC03G17970, EPlOPUG00000001454, OPUNC06G23390, OPUNC08G07860, OPUNC09G10620, OPUNC03G06100, OPUNC06G22030, OPUNC05G24660, OPUNC02G19140, OPUNC03G06950, OPUNC03G06980, OPUNC02G11360, OPUNC03G12220, OPUNC06G16450, OPUNC02G12140, OPUNC01G14200, OPUNC05G14430,
OPUNC07G22960, OPUNC05G17080, OPUNC08G21910, OPUNC07G22900, OPUNC01G09580, OPUNC06G09150, OPUNC04G15680, OPUNC12G03620, OPUNC05G19440, OPUNC04G17620, OPUNC06G00970, OPUNC05G00270, OPUNC05G05120, OPUNC11G15430, OPUNC10G10870, MCM7, OPUNC03G27490, EPlOPUG00000003443, OPUNC02G05850, OPUNC10G09580, OPUNC12G03990, OPUNC09G13130, OPUNC07G07800, OPUNC02G30750, OPUNC07G19870,
OPUNC02G15290, OPUNC01G04360, OPUNC08G11680, OPUNC08G10260, OPUNC06G07710, OPUNC01G32980, OPUNC01G07850, OPUNC03G18760, OPUNC06G07160, OPUNC04G28210, OPUNC03G28830, OPUNC11G19460, OPUNC08G12830, OPUNC02G28330, OPUNC11G00440, OPUNC12G11060, OPUNC03G37430, OPUNC12G16630, OPUNC07G11830, OPUNC05G22280, OPUNC10G02730, OPUNC02G19170, OPUNC03G15660, OPUNC05G23520, OPUNC03G02090,
OPUNC01G00220, OPUNC05G17030, OPUNC01G16270, OPUNC02G19980, OPUNC04G01990, OPUNC09G08580, OPUNC03G02990, OPUNC04G06490, OPUNC07G09880, OPUNC02G13140, OPUNC03G37260, OPUNC09G17140, OPUNC01G12370, OPUNC08G13310, OPUNC08G09040, OPUNC03G26600, OPUNC11G09620, OPUNC01G08930, OPUNC01G42980, OPUNC07G22840, OPUNC12G00670, EPlOPUG00000003129, OPUNC03G34990, OPUNC01G04990, OPUNC06G06890,
OPUNC05G03060, OPUNC08G10340, OPUNC03G04550, OPUNC05G23930, OPUNC04G27980, OPUNC07G10010, OPUNC06G22600, OPUNC02G32040, OPUNC08G08310, OPUNC02G11570, OPUNC10G02270, OPUNC01G37070, OPUNC07G23930, OPUNC01G10770, OPUNC12G02800, OPUNC11G12990, OPUNC03G19030, OPUNC07G18590, OPUNC02G34710, OPUNC10G12540, OPUNC06G06720, OPUNC04G19260, OPUNC01G33440, OPUNC01G10110, OPUNC08G13220,
OPUNC10G01700, OPUNC03G28650, OPUNC05G13520, OPUNC07G19920, OPUNC01G01110, OPUNC09G08210, OPUNC05G03810, OPUNC07G07930, OPUNC09G13910, OPUNC06G24410, OPUNC05G12330, OPUNC02G01430, OPUNC05G04600, OPUNC08G00150, OPUNC02G11600, OPUNC03G12600, OPUNC04G23030, OPUNC12G05720, OPUNC08G14480, OPUNC02G11180, OPUNC11G05530, OPUNC02G07410, OPUNC12G00430, OPUNC04G01890, OPUNC04G15000,
OPUNC05G22400, OPUNC01G14090, OPUNC12G13990, OPUNC01G44420, OPUNC12G13860, OPUNC01G07930, OPUNC01G41690, OPUNC05G04520, OPUNC07G21250, OPUNC01G44510, OPUNC05G15500, OPUNC03G08280, OPUNC05G02400, OPUNC01G27190, OPUNC10G09320, OPUNC03G36440, OPUNC04G08780, OPUNC03G30590, OPUNC05G06260, OPUNC09G12910, OPUNC07G08560, OPUNC01G42840, OPUNC07G03200, OPUNC12G12320, OPUNC05G07180,
EPlOPUG00000002408, OPUNC03G08910, OPUNC07G17700, OPUNC03G06590, OPUNC06G09400, OPUNC07G13410, OPUNC07G20120, OPUNC03G12370, OPUNC01G25000, OPUNC01G43960, OPUNC02G19700, OPUNC01G32540, OPUNC01G26100, OPUNC10G16090, OPUNC01G22650, OPUNC12G14350, OPUNC04G11020, OPUNC02G07310, OPUNC03G27090, OPUNC10G14540, OPUNC12G04860, OPUNC05G20080, OPUNC01G08060, OPUNC12G07880, OPUNC11G08900,
OPUNC02G35190, OPUNC07G15970, OPUNC08G17660, OPUNC03G32430, OPUNC05G00200, OPUNC02G18320, OPUNC02G34770, OPUNC01G19320, EPlOPUG00000003730, OPUNC12G13160, OPUNC08G19960, OPUNC02G30410, OPUNC08G13900, OPUNC07G04110, OPUNC02G07910, OPUNC02G18310, OPUNC03G07170, OPUNC07G21120, OPUNC06G16790, OPUNC08G13240, OPUNC08G11810, OPUNC06G05110, OPUNC07G10090, OPUNC04G07130, OPUNC03G24940,
OPUNC05G02510, OPUNC01G21530, OPUNC02G06890, OPUNC02G34440, OPUNC03G28630, OPUNC03G17670, EPlOPUG00000003826, OPUNC01G42700, OPUNC03G32620, OPUNC01G43030, OPUNC07G25340, OPUNC01G15370, OPUNC09G07830, OPUNC05G03190, OPUNC01G07420, OPUNC03G35650, OPUNC04G21060, OPUNC02G27450, OPUNC06G07050, OPUNC08G14290, OPUNC03G18210, OPUNC06G14450, OPUNC07G25780, OPUNC01G44060, OPUNC07G15610,
OPUNC04G26270, OPUNC02G03780, OPUNC02G07360, OPUNC12G11550, OPUNC02G25090, OPUNC10G04180, OPUNC05G21230, OPUNC03G19950, OPUNC05G07270, OPUNC10G06650, OPUNC08G20200, EPlOPUG00000004245, OPUNC03G07710, OPUNC07G19940, OPUNC10G17340, OPUNC04G26430, OPUNC03G17070, OPUNC08G14900, OPUNC05G24960, OPUNC12G17980, OPUNC06G18870, EPlOPUG00000003124, OPUNC11G06700, OPUNC10G17980, OPUNC01G14720,
OPUNC02G16110, OPUNC11G03090, OPUNC07G01760, OPUNC08G10670, OPUNC07G01670, OPUNC04G11620, OPUNC06G19890, OPUNC09G01060, OPUNC10G04620, OPUNC06G04240, OPUNC03G02690, OPUNC02G04980, OPUNC03G01910, OPUNC06G14510, OPUNC06G13640, OPUNC09G16390, OPUNC08G21790, OPUNC03G37170, EPlOPUG00000001238, OPUNC02G23930, OPUNC12G01670, OPUNC10G07090, OPUNC02G01950, OPUNC06G10470, OPUNC09G16640,
OPUNC05G05170, OPUNC07G23800, MLO, OPUNC01G24660, OPUNC03G27980, OPUNC02G26760, OPUNC08G16290, OPUNC06G02690, OPUNC03G05510, OPUNC06G25480, OPUNC09G00950, OPUNC04G20700, OPUNC06G14820, OPUNC04G11860, OPUNC05G03370, OPUNC10G16990, OPUNC04G18260, OPUNC03G16740, OPUNC11G08680, OPUNC03G29420, OPUNC06G05870, OPUNC08G13730, OPUNC06G13490, OPUNC07G22300, OPUNC07G18790,
OPUNC01G22920, OPUNC08G09420, OPUNC01G09860, OPUNC03G02280, OPUNC03G12900, OPUNC06G11320, OPUNC01G16980, OPUNC03G08390, OPUNC09G17390, OPUNC12G14710, OPUNC08G16620, OPUNC04G23730, OPUNC05G18780, OPUNC03G05090, OPUNC07G22100, OPUNC08G15100, OPUNC02G24740, OPUNC01G09790, OPUNC07G08340, OPUNC05G18720, OPUNC02G02660, OPUNC06G24510, OPUNC05G08240, OPUNC05G11970, OPUNC03G27250,
OPUNC11G15000, OPUNC03G31730, OPUNC03G29170, OPUNC04G14660, OPUNC09G03770, OPUNC07G19650, OPUNC03G38800, OPUNC11G02050, OPUNC07G03150, OPUNC02G15460, OPUNC07G20300, OPUNC03G01090, OPUNC06G22490, OPUNC08G06050, OPUNC05G08380, EPlOPUG00000003560, OPUNC01G41280, EPlOPUG00000004833, OPUNC11G00640, OPUNC03G02730, OPUNC07G18990, OPUNC11G13610, OPUNC03G29080, OPUNC01G18080, OPUNC06G16400,
OPUNC12G11910, OPUNC10G12250, OPUNC11G03230, OPUNC07G22780, OPUNC09G07470, OPUNC01G41900, OPUNC03G36170, OPUNC12G06920, OPUNC03G10130, OPUNC01G33380, OPUNC05G22010, OPUNC06G17020, OPUNC06G12390, OPUNC01G31520, OPUNC02G01400, OPUNC07G22010, OPUNC06G10410, OPUNC08G07620, OPUNC10G07630, OPUNC06G15840, OPUNC01G26560, OPUNC03G34460, OPUNC02G10220, OPUNC05G21040, OPUNC02G33440,
OPUNC03G14990, OPUNC10G15620, OPUNC01G07690, EPlOPUG00000000377, OPUNC02G01740, OPUNC05G16740, OPUNC06G09930, OPUNC02G23730, OPUNC01G43710, OPUNC01G08420, OPUNC02G23290, OPUNC06G14690, EPlOPUG00000003226, OPUNC05G19710, OPUNC01G06110, PURA, EPlOPUG00000001515, OPUNC03G32520, OPUNC07G06420, OPUNC01G12930, OPUNC02G02450, OPUNC04G19490, OPUNC06G05370, OPUNC02G35330, OPUNC01G10170,
OPUNC07G25270, OPUNC03G26040, OPUNC07G20710, OPUNC04G25020, OPUNC10G00750, OPUNC06G25120, OPUNC10G09880, OPUNC02G34240, OPUNC02G34370, OPUNC01G12540, OPUNC12G16190, OPUNC05G02740, OPUNC12G10250, OPUNC07G09290, OPUNC03G23360, OPUNC05G18650, OPUNC03G11580, OPUNC01G23950, OPUNC09G01270, OPUNC09G15540, OPUNC02G07880, OPUNC10G16510, OPUNC03G00790, OPUNC06G15280, OPUNC09G04920,
OPUNC01G14240, OPUNC09G12200, EPlOPUG00000003331, OPUNC04G20420, OPUNC09G03930, OPUNC04G02110, OPUNC01G10380, OPUNC10G11900, OPUNC03G35640, OPUNC06G05100, OPUNC02G31940, OPUNC11G14820, OPUNC07G12580, EPlOPUG00000001231, OPUNC09G08420, OPUNC05G01810, EPlOPUG00000001895, OPUNC02G34560, OPUNC09G02270, OPUNC10G05840, OPUNC05G16010, OPUNC02G18560, OPUNC03G18050, OPUNC10G14510, OPUNC07G03540,
OPUNC06G10170, OPUNC01G35880, OPUNC09G12270, OPUNC02G34660, OPUNC09G07760, OPUNC05G10600, MENG, OPUNC01G03890, OPUNC08G08590, OPUNC12G14660, OPUNC03G16700, OPUNC05G18590, OPUNC02G18950, OPUNC03G01170, OPUNC10G04290, OPUNC05G11730, OPUNC05G16210, OPUNC06G04530, OPUNC04G08490, EPlOPUG00000001758, OPUNC01G10890, OPUNC06G17010, OPUNC01G10830, OPUNC02G07300, OPUNC01G03960,
OPUNC03G07570, OPUNC03G22330, OPUNC01G10880, OPUNC03G08160, OPUNC02G27750, OPUNC11G04430, OPUNC06G11710, OPUNC08G05870, OPUNC11G11610, OPUNC04G24080, OPUNC11G04170, OPUNC02G02030, OPUNC04G26010, OPUNC08G07550, OPUNC04G04650, OPUNC05G03360, OPUNC12G18370, OPUNC09G14510, OPUNC08G18200, OPUNC03G36250, OPUNC06G00630, OPUNC11G03390, OPUNC05G25400, OPUNC12G05750, OPUNC09G04700,
OPUNC10G07700, OPUNC05G25830, OPUNC07G08760, OPUNC05G23790, OPUNC12G04600, OPUNC02G09280, OPUNC01G11130, OPUNC02G18880, OPUNC04G23650, OPUNC03G19400, OPUNC08G14140, OPUNC05G22690, OPUNC04G28280, EPlOPUG00000003665, OPUNC01G05940, OPUNC08G00180, OPUNC03G21290, OPUNC01G44240, OPUNC05G20760, OPUNC03G25730, OPUNC07G13810, OPUNC07G02230, OPUNC01G02680, OPUNC04G25060, OPUNC07G23440,
OPUNC02G14810, OPUNC04G04860, OPUNC11G18190, OPUNC10G17100, OPUNC01G30990, OPUNC06G15570, OPUNC02G32960, OPUNC08G09380, OPUNC01G02280, OPUNC09G08050, OPUNC03G15780, OPUNC03G09210, OPUNC12G09560, OPUNC10G15350, OPUNC01G39850, OPUNC01G11040, OPUNC01G09800, OPUNC11G07170, OPUNC03G05870, OPUNC07G01410, OPUNC06G09870, OPUNC08G01740, OPUNC11G05080, OPUNC01G03300, OPUNC04G14470,
OPUNC01G17500, OPUNC01G44180, OPUNC08G03200, OPUNC03G36350, OPUNC01G37680, OPUNC02G22410, OPUNC12G02040, OPUNC01G07530, OPUNC01G27590, OPUNC07G25230, OPUNC01G33620, OPUNC10G01890, OPUNC11G19570, OPUNC10G01150, OPUNC09G01300, OPUNC12G16760, OPUNC02G32170, OPUNC08G09560, OPUNC03G35510, OPUNC02G24340, OPUNC05G17760, OPUNC08G01660, OPUNC08G10880, OPUNC05G05130, OPUNC12G14690,
OPUNC05G16430, OPUNC11G11720, OPUNC03G30910, OPUNC02G33170, OPUNC08G17410, OPUNC07G18700, OPUNC02G28090, OPUNC05G18500, OPUNC05G03640, OPUNC02G02780, OPUNC12G00620, OPUNC02G09070, OPUNC07G18400, OPUNC01G33980, OPUNC09G03890, OPUNC01G07400, OPUNC07G20970, OPUNC05G04180, OPUNC10G14730, EPlOPUG00000000552, OPUNC10G00270, OPUNC04G25500, OPUNC03G10270, OPUNC05G13310, OPUNC03G29980,
OPUNC02G05310, OPUNC04G01460, OPUNC03G16090, OPUNC10G17750, OPUNC02G31660, OPUNC05G15640, OPUNC09G14760, OPUNC06G03410, OPUNC11G04740, OPUNC07G23480, OPUNC06G09830, OPUNC01G20840, EPlOPUG00000000378, OPUNC08G04400, OPUNC01G13200, OPUNC08G10190, OPUNC10G11080, OPUNC01G24040, OPUNC12G16110, OPUNC01G04870, OPUNC03G21670, OPUNC07G02080, OPUNC03G05210, OPUNC06G20800, OPUNC08G02880,
OPUNC02G29670, OPUNC09G12340, OPUNC03G23500, OPUNC01G08970, OPUNC04G22660, OPUNC07G15770, OPUNC05G24500, OPUNC07G01910, OPUNC01G03380, OPUNC04G05610, OPUNC04G18480, OPUNC05G23170, OPUNC07G25650, OPUNC01G40490, OPUNC01G40200, OPUNC10G16620, OPUNC06G23920, OPUNC02G18390, OPUNC03G30940, OPUNC11G07560, OPUNC06G21080, OPUNC09G08200, OPUNC07G10790, OPUNC05G13650, OPUNC12G13300,
OPUNC11G11700, OPUNC01G37130, EPlOPUG00000003514, OPUNC11G04060, OPUNC07G24150, OPUNC05G15210, OPUNC04G18150, OPUNC08G17340, OPUNC05G23710, OPUNC03G33540, EPlOPUG00000001682, OPUNC02G07370, OPUNC02G15010, OPUNC03G03400, OPUNC01G40060, OPUNC12G03310, OPUNC08G06970, OPUNC06G14210, OPUNC10G10140, OPUNC04G22590, OPUNC09G15550
